Organism: Homo sapiens
Evidence: text mining, prediction, high-throughput screens or automatic expansion of pathway diagrams; not curated as such by hand

Text-mined or predicted regulation:
1. MYOD1 (Myoblast determination protein 1) induces transcription of [this gene product] [ExTRI; PMID 20053730]
2. Transcription factors without a cited paper, each regulates transcription of [this gene product]: CTCF [ENCODE-proximal, HOCOMOCO, JASPAR, PAZAR, DoRothEA confidence C]; CTCFL, IRF2 [HOCOMOCO, JASPAR, ReMap, DoRothEA confidence C]; ETS1, TFAP2C [PAZAR, DoRothEA confidence D]; SNAPC4, TEAD2 [ReMap, DoRothEA confidence D]

Target: FLT3LG
Identifier: P49771
Protein name: Fms-related tyrosine kinase 3 ligand